Organism: Hanseniaspora guilliermondii. Proteins placed by automatic annotation (unreviewed entries).

Sub-pathway: (R)-mevalonate from acetyl-CoA
Step 3 of 3: hydroxymethylglutaryl-CoA reductase (NADPH) (EC 1.1.1.34). Genes: HGUI_03245 (A0A1L0CPY9)
  (R)-mevalonate + 2 NADP(+) + CoA = (3S)-3-hydroxy-3-methylglutaryl-CoA + 2 NADPH + 2 H(+) [RHEA:15989]

Pathway: (R)-mevalonate biosynthesis (metabolic intermediate biosynthesis) in Hanseniaspora guilliermondii.
